# Cyanoamino acid metabolism - Halorussus limi
KEGG pathway halx00460
Organism: Halorussus limi (Prokaryotes > Archaea > Methanobacteriota > Halorussus)
Projected from a reference pathway through KEGG orthologs, so not all of it need apply to this organism.
Class: Metabolism > Metabolism of other amino acids

Reactions
- L-Asparagine => L-Aspartate. L-Asparagine + H2O <=> L-Aspartate + Ammonia (R00485, EC 3.5.1.1). Catalysed by L-asparaginase: M0R89_14510; L-asparaginase / beta-aspartyl-peptidase: M0R89_03685.
- 3-Cyano-L-alanine => gamma-Glutamyl-beta-cyanoalanine. 3-Cyano-L-alanine + L-Glutamate <=> gamma-Glutamyl-beta-cyanoalanine + H2O (R03970, EC 2.3.2.2). Catalysed by gamma-glutamyltranspeptidase / glutathione hydrolase: M0R89_19415.
- 3-Aminopropiononitrile => gamma-Glutamyl-beta-aminopropiononitrile. 3-Aminopropiononitrile + L-Glutamate <=> gamma-Glutamyl-beta-aminopropiononitrile + H2O (R03971, EC 2.3.2.2). Catalysed by gamma-glutamyltranspeptidase / glutathione hydrolase: M0R89_19415.
- Dhurrin => (S)-4-Hydroxymandelonitrile. Dhurrin + H2O <=> (S)-4-Hydroxymandelonitrile + beta-D-Glucose (R10035, EC 3.2.1.21). Catalysed by beta-glucosidase: M0R89_09275, M0R89_11160.
- Glycine <=> L-Serine. 5,10-Methylenetetrahydrofolate + Glycine + H2O <=> Tetrahydrofolate + L-Serine (R00945, EC 2.1.2.1). Catalysed by glycine hydroxymethyltransferase: M0R89_01070.
- Prunasin => Mandelonitrile. Prunasin + H2O <=> Mandelonitrile + D-Glucose (R02558, EC 3.2.1.21). Catalysed by beta-glucosidase: M0R89_09275, M0R89_11160.
- Amygdalin => Prunasin. Prunasin + D-Glucose <=> Amygdalin + H2O (R02985, EC 3.2.1.21). Catalysed by beta-glucosidase: M0R89_09275, M0R89_11160.
- Lotaustralin => (2R)-2-Hydroxy-2-methylbutanenitrile. Lotaustralin + H2O <=> (2R)-2-Hydroxy-2-methylbutanenitrile + beta-D-Glucose (R10039, EC 3.2.1.21). Catalysed by beta-glucosidase: M0R89_09275, M0R89_11160.
- Linamarin => Acetone cyanohydrin. Linamarin + H2O <=> Acetone cyanohydrin + beta-D-Glucose (R10040, EC 3.2.1.21). Catalysed by beta-glucosidase: M0R89_09275, M0R89_11160.
